Pyruvate metabolism in Actinomyces suimastitidis DSM 15538
Subsystem of EMBL GEMs Actinomyces suimastitidis DSM 15538, a genome-scale metabolic model of Actinomyces suimastitidis DSM 15538. It holds 4 reactions and 5 genes.
The model file names no subsystems; reactions are grouped by the subsystem or pathway that their identifiers have in BiGG, VMH, KEGG or MetaCyc, so a group may be only a fragment of its pathway.

1. Acetate kinase (ACKr), EC 2.7.2.15
   Acetate + ATP <-> Acetyl phosphate + ADP  (cytosol)
   Genes: WP_026461126.1 or WP_034285408.1

2. Phosphotransacetylase (PTAr), EC 2.3.1.8
   Acetyl-CoA + Phosphate <-> Acetyl phosphate + CoA  (cytosol)
   Genes: WP_084403155.1

3. D-Lactaldehyde NAD+ oxidoreductase (glutathione-formylating) (LALDO)
   Reduced glutathione + D-Lactaldehyde + NAD+ <-> H+ + (R)-S-Lactoylglutathione + NADH  (cytosol)

4. Pyruvate formate lyase (PFL), EC 2.3.1.54
   CoA + Pyruvate -> Acetyl-CoA + Formate  (cytosol)
   Genes: WP_034285651.1 or (WP_034285651.1 and WP_051259405.1)